L-leucine biosynthesis in Mycobacterium ulcerans Agy99

Class: Amino-acid biosynthesis. Proteins placed by automatic annotation (unreviewed entries).

Sub-pathway: L-leucine from 3-methyl-2-oxobutanoate
Step 4 of 4: branched-chain-amino-acid transaminase (EC 2.6.1.42). Genes: ilvE (MUL_3570, A0PTP7)
  L-valine + 2-oxoglutarate = 3-methyl-2-oxobutanoate + L-glutamate [RHEA:24813]
  L-isoleucine + 2-oxoglutarate = (S)-3-methyl-2-oxopentanoate + L-glutamate [RHEA:24801]
  L-leucine + 2-oxoglutarate = 4-methyl-2-oxopentanoate + L-glutamate [RHEA:18321]
